# Protein modification > phosphorylation > protein serine/threonine phosphatase superfamily

Organism: Setaria italica
Source: MapMan bin assignment (PLAZA 5.0)

Protein modification > phosphorylation > protein serine/threonine phosphatase superfamily > PPP Fe-Zn-dependent phosphatase families (45):
Seita.3G153600 Seita.5G126100 Seita.5G279300 Seita.7G143600 Seita.9G014900 Seita.8G074800 Seita.9G527100 Seita.3G059000 Seita.4G233200 Seita.3G103900 Seita.4G061600 Seita.6G080600 Seita.2G153400 Seita.9G139200 Seita.9G156000 Seita.1G031900 Seita.6G171100 Seita.4G175400 Seita.2G161900 Seita.1G054500 Seita.7G267100 Seita.6G000100 Seita.1G032500 Seita.3G390500 Seita.2G292900
Seita.3G073200 Seita.5G272900 Seita.9G223500 Seita.2G103700 Seita.1G235500 Seita.7G269000 Seita.9G253500 Seita.9G047400 Seita.6G208400 Seita.4G131400 Seita.3G157800 Seita.5G214000 Seita.1G369000 Seita.9G260100 Seita.5G161900 Seita.5G158700 Seita.3G037600 Seita.9G459500 Seita.4G238600 Seita.1G006000

Protein modification > phosphorylation > protein serine/threonine phosphatase superfamily > PPM/PP2C Mn/Mg-dependent phosphatase families (66):
Seita.2G305200, Seita.9G433400, Seita.3G052200, Seita.3G139000, Seita.4G052700, Seita.6G199600, Seita.3G126400, Seita.9G497500, Seita.2G231400, Seita.8G081700, Seita.9G023500, Seita.7G329500, Seita.7G117000, Seita.9G337800, Seita.9G547600, Seita.4G226100, Seita.1G275500, Seita.3G024300, Seita.4G282200, Seita.3G064500, Seita.9G440500, Seita.5G257700, Seita.7G051400, Seita.2G441200, Seita.2G177500,
Seita.9G390700, Seita.9G453000, Seita.1G014100, Seita.3G121900, Seita.3G273200, Seita.7G231800, Seita.1G159200, Seita.9G554600, Seita.8G017500, Seita.7G085000, Seita.2G325700, Seita.4G167900, Seita.7G021400, Seita.6G023300, Seita.9G033200, Seita.7G275800, Seita.1G353300, Seita.1G088700, Seita.5G029600, Seita.4G195000, Seita.1G278800, Seita.7G213000, Seita.9G082200, Seita.6G005300, Seita.9G376000,
Seita.1G032000, Seita.2G355800, Seita.1G051700, Seita.7G119300, Seita.9G340800, Seita.5G180000, Seita.1G063200, Seita.8G167600, Seita.4G053300, Seita.7G248200, Seita.3G164700, Seita.9G460200, Seita.4G245500, Seita.5G379400, Seita.5G228900, Seita.1G203100

Identifier: 18.4.25
Parent bin: Protein modification > phosphorylation
Child terms with annotated genes: Protein modification > phosphorylation > protein serine/threonine phosphatase superfamily > PPP Fe-Zn-dependent phosphatase families (45); Protein modification > phosphorylation > protein serine/threonine phosphatase superfamily > PPM/PP2C Mn/Mg-dependent phosphatase families (66)
